Organism: Salmonella enterica subsp. arizonae serovar 62:z4,z23:-. Proteins placed by automatic annotation (unreviewed entries).

Sub-pathway: 2,5-dioxopentanoate from D-glucarate
Step 1 of 2: glucarate dehydratase (EC 4.2.1.40). Genes: SARI_00002 (A9MEG2)
  D-glucarate = 5-dehydro-4-deoxy-D-glucarate + H2O [RHEA:14573]

Pathway: D-glucarate degradation (carbohydrate acid metabolism) in Salmonella enterica subsp. arizonae serovar 62:z4,z23:-.
